Iron-sulfur cluster biosynthesis in Clostridium pasteurianum BC1

Class: Cofactor biosynthesis. Proteins placed by automatic annotation (unreviewed entries).

Member: cysteine desulfurase (EC 2.8.1.7). Genes: iscS (Clopa_2403, R4K6C9)
  (sulfur carrier)-H + L-cysteine = (sulfur carrier)-SH + L-alanine [RHEA:43892]
